Path2Models BMID000000140317: Cyanoamino acid metabolism
Organism: Equus caballus
10 reactions and 9 genes.
The model assigns no subsystems; reactions are grouped by the KEGG pathway of their KEGG reaction, so a group may be only a fragment of its pathway. Arrows are two-way because the pipeline did not curate directions.

reaction | equation | compartment | EC | gene rule | PMID
MNXR2619_i: 5,10-Methylenetetrahydrofolate:glycine hydroxymethyltransferase | (6R)-5,10-methylenetetrahydrofolate + H2O + glycine <=> L-serine + (6S)-5,6,7,8-tetrahydrofolate | intracellular | 2.1.2.1 | SHMT2 or SHMT1 or AMT | -
MNXR41383_i: (5-Glutamyl)-peptide:amino-acid 5-glutamyltransferase | H2O + gamma-Glutamyl-beta-cyanoalanine <=> H(+) + 3-cyano-L-alaninate + L-glutamate | intracellular | 2.3.2.2 | GGT1 or GGT5 or GGT7 or GGT6 | -
MNXR59575_i: gamma-Glutamyl-beta-aminopropiononitrile amidohydrolase | H2O + gamma-glutamyl-beta-aminopropiononitrile <=> β-aminopropionitrile + L-glutamate | intracellular | 2.3.2.2 | GGT1 or GGT5 or GGT7 or GGT6 | -
MNXR22682_i: RXN-5341.c | H2O + linamarin <=> beta-D-glucose + 2-hydroxy-2-methylpropanenitrile | intracellular | 3.2.1.21 | GBA3 | -
MNXR23958_i: RXN-9674.c | beta-D-glucose + (2R)-2-hydroxy-2-methylbutanenitrile <=> lotaustralin + H2O | intracellular | 3.2.1.21 | GBA3 | -
MNXR12066_i: RXN-9588.c | H2O + dhurrin <=> beta-D-glucose + (S)-4-hydroxymandelonitrile | intracellular | 3.2.1.-, 3.2.1.21 | GBA3 | -
MNXR8496_i: amygdalin beta-glucosidase | H2O + (R)-amygdalin <=> (R)-prunasin + D-glucopyranose | intracellular | 3.2.1.117, 3.2.1.21 | GBA3 | -
MNXR8497_i: (R)-Prunasin beta-D-glucohydrolase | H2O + (R)-prunasin <=> mandelonitrile + D-glucopyranose | intracellular | 3.2.1.118, 3.2.1.21 | GBA3 | -
MNXR844_i: L-aspartate:ammonia ligase (AMP-forming) | H(+) + diphosphate(3-) + AMP + L-asparagine zwitterion <=> NH4(+) + ATP + L-aspartate(1-) | intracellular | 6.3.1.1, 6.3.5.4 | ASNS | -
MNXR842_i: L-Asparagine amidohydrolase | NH4(+) + L-aspartate(1-) <=> L-asparagine zwitterion + H2O | intracellular | 3.5.1.1, 3.5.1.38, 3.5.5.4 | ASNS | -

Genes: SHMT2, SHMT1, AMT, GGT1, GGT5, GGT7, GGT6, GBA3, ASNS